Receptor: EREBP1
Organism: Oryza sativa Japonica Group
Protein name: Ethylene-responsive transcription factor 1

Ligands in cell-cell communication lists:
1. Os01g0915200 (Cysteine proteinase inhibitor 4): listed by PlantPhoneDB; from orthologs
2. Os01g0915401 (Cysteine proteinase inhibitor 5): listed by PlantPhoneDB; from orthologs
3. Os04g0350100 (Cysteine proteinase inhibitor 10): listed by PlantPhoneDB; from orthologs
4. Q7XPW9: listed by PlantPhoneDB; from orthologs